Organism: Cryobacterium luteum. Proteins placed by automatic annotation (unreviewed entries).

Member: ribonucleoside-diphosphate reductase (EC 1.17.4.1). Genes: nrdF (E3O10_11820, A0A1H8AGB7), nrdE (E3O10_11825, A0A5F0D5F5)
  a 2'-deoxyribonucleoside 5'-diphosphate + [thioredoxin]-disulfide + H2O = a ribonucleoside 5'-diphosphate + [thioredoxin]-dithiol [RHEA:23252]

Pathway: DNA replication (genetic information processing) in Cryobacterium luteum.
